# Protein modification > phosphorylation > protein kinase (TLK)

Organism: Digitaria exilis
Source: MapMan bin assignment (PLAZA 5.0)

Genes assigned to this bin (2):
- Dexi9A01G0008710
- Dexi9B01G0008330

Identifier: 18.4.20
Parent bin: Protein modification > phosphorylation
